FMN biosynthesis in Cryptotermes secundus

Class: Cofactor biosynthesis. Proteins placed by automatic annotation (unreviewed entries).

Other members. Genes: Rfk (B7P43_G01457, A0A2J7RK25)
